# Chromatin organisation > histone chaperone activities > HIRA histone chaperone complex > component UBN

Organism: Glycine max
Source: MapMan bin assignment (MapMan store resource 533)

Genes assigned to this bin (4):
LOC100778848 LOC100793966 LOC100795185 LOC100799794

Identifier: 12.2.3.2
Parent bin: Chromatin organisation > histone chaperone activities > HIRA histone chaperone complex
